Type VI secretion system in Cohnella candidum 18JY8-7

Genome GCF_003713065.1 (Bacilli); 1 of 25 orthologous groups present.

- TssD, Type VI secretion system tube protein TssD/Hcp (COG3157): EAV92_RS23655 (WP_241158589.1, 188 aa)
Not found in this genome: TssA (COG3515), TssB (COG3516), TssC (COG3517), TssE (COG3518), TssF (COG3519), TssG (COG3520), TssI (COG3501), TssJ (COG3521), TssK (COG3522), TssL (COG3455), TssM (COG3523), TssN (COG6047), TssO (COG6048), Fha1 (COG3456), PAAR (COG4104), TagF (COG3913), TagJ (COG4455), TagO (COG6040), Tai4 (COG6045), Tsi6 (COG6042), Tsi6 (COG6043), TsiV (COG6046), Tae4 (COG6044), VasL (COG6041)
